L-tryptophan biosynthesis in Sphingomonas paucimobilis NBRC 13935

Class: Amino-acid biosynthesis. Proteins placed by automatic annotation (unreviewed entries).

Sub-pathway: L-tryptophan from chorismate
Step 1 of 5: anthranilate synthase (EC 4.1.3.27). Genes: trpE (SP6_50_00140, A0A0C9N676)
  chorismate + L-glutamine = anthranilate + pyruvate + L-glutamate + H(+) [RHEA:21732]
Step 2 of 5: anthranilate phosphoribosyltransferase (EC 2.4.2.18). Genes: trpD (SP6_50_00170, A0A0C9NFI6)
  N-(5-phospho-beta-D-ribosyl)anthranilate + diphosphate = 5-phospho-alpha-D-ribose 1-diphosphate + anthranilate [RHEA:11768]
Step 3 of 5: phosphoribosylanthranilate isomerase (EC 5.3.1.24). Genes: trpF (SP6_14_01000, A0A0C9N057)
  N-(5-phospho-beta-D-ribosyl)anthranilate = 1-(2-carboxyphenylamino)-1-deoxy-D-ribulose 5-phosphate [RHEA:21540]
Step 4 of 5: indole-3-glycerol-phosphate synthase (EC 4.1.1.48). Genes: trpC (SP6_50_00180, A0A0C9NK44)
  1-(2-carboxyphenylamino)-1-deoxy-D-ribulose 5-phosphate + H(+) = (1S,2R)-1-C-(indol-3-yl)glycerol 3-phosphate + CO2 + H2O [RHEA:23476]
Step 5 of 5: tryptophan synthase (EC 4.2.1.20). Genes: trpA (SP6_14_00980, A0A0C9N9S0), trpB (SP6_14_00990, A0A0C9NDX4)
  (1S,2R)-1-C-(indol-3-yl)glycerol 3-phosphate + L-serine = D-glyceraldehyde 3-phosphate + L-tryptophan + H2O [RHEA:10532]
